Organism: Homo sapiens

Predicted complexes listed under this subunit:
MYOM2, NDNF, [this subunit], ADAMTS15, C1QTNF7 [hu.MAP3]

Subunit: ADAMTS17